Carbon fixation pathways in prokaryotes - Thermobifida fusca
KEGG pathway tfu00720
Organism: Thermobifida fusca (Prokaryotes > Bacteria > Actinomycetota > Thermobifida)
Derived from the reference map by orthology, which does not show that the pathway is active here.
Class: Metabolism > Energy metabolism

Reductive citrate cycle (Arnon-Buchanan cycle) (module M00173, partly present)
(1) Acetyl-CoA => Pyruvate. 2 Reduced ferredoxin + Acetyl-CoA + CO2 + 2 H+ <=> 2 Oxidized ferredoxin + Pyruvate + CoA (R01196, EC 1.2.7.11). Catalysed by 2-oxoglutarate/2-oxoacid ferredoxin oxidoreductase subunit alpha: Tfu_2674; 2-oxoglutarate/2-oxoacid ferredoxin oxidoreductase subunit beta: Tfu_2675.
(2) Pyruvate => Phosphoenolpyruvate. ATP + Pyruvate + Orthophosphate <=> AMP + Phosphoenolpyruvate + Diphosphate (R00206, EC 2.7.9.1). Catalysed by pyruvate, orthophosphate dikinase: Tfu_0863.
(3) Phosphoenolpyruvate => Oxaloacetate. Orthophosphate + Oxaloacetate <=> H2O + Phosphoenolpyruvate + CO2 (R00345, EC 4.1.1.31). Catalysed by phosphoenolpyruvate carboxylase: Tfu_2554.
(4) Oxaloacetate => (S)-Malate. (S)-Malate + NAD+ <=> Oxaloacetate + NADH + H+ (R00342, EC 1.1.1.37). Catalysed by malate dehydrogenase: Tfu_0092.
(5) (S)-Malate <=> Fumarate. (S)-Malate <=> Fumarate + H2O (R01082, EC 4.2.1.2). Catalysed by fumarate hydratase, class II: Tfu_0459.
(6) Fumarate <=> Succinate. Quinone + Succinate <=> Hydroquinone + Fumarate (R02164, EC 1.3.5.1). Catalysed by succinate dehydrogenase flavoprotein subunit: Tfu_2452; succinate dehydrogenase iron-sulfur subunit: Tfu_2451; succinate dehydrogenase cytochrome b subunit: Tfu_2453.
(7) Succinate => Succinyl-CoA. ATP + Succinate + CoA <=> ADP + Orthophosphate + Succinyl-CoA (R00405, EC 6.2.1.5). Catalysed by succinyl-CoA synthetase alpha subunit: Tfu_2576; succinyl-CoA synthetase beta subunit: Tfu_2577.
(8) Succinyl-CoA => 2-Oxoglutarate. 2 Reduced ferredoxin + Succinyl-CoA + CO2 + 2 H+ <=> 2 Oxidized ferredoxin + 2-Oxoglutarate + CoA (R01197, EC 1.2.7.11, 1.2.7.3). Catalysed by 2-oxoglutarate/2-oxoacid ferredoxin oxidoreductase subunit alpha: Tfu_2674; 2-oxoglutarate/2-oxoacid ferredoxin oxidoreductase subunit beta: Tfu_2675.
(9) 2-Oxoglutarate => Isocitrate. Isocitrate + NADP+ <=> 2-Oxoglutarate + CO2 + NADPH + H+ (R00267, EC 1.1.1.42). Catalysed by isocitrate dehydrogenase: Tfu_2568.
(10) Isocitrate => cis-Aconitate. Isocitrate <=> cis-Aconitate + H2O (R01900, EC 4.2.1.3). Catalysed by aconitate hydratase A / 2-methylisocitrate dehydratase: Tfu_1925.
(11) cis-Aconitate => Citrate. Citrate <=> cis-Aconitate + H2O (R01325, EC 4.2.1.3). Catalysed by aconitate hydratase A / 2-methylisocitrate dehydratase: Tfu_1925.
(12) Citrate => (3S)-Citryl-CoA. Reaction R01322. No gene is listed for this step.
(13) (3S)-Citryl-CoA => Oxaloacetate + Acetyl-CoA. Reaction R00354. No gene is listed for this step.

Further reactions
- Acetyl-CoA => Malonyl-CoA. ATP + Acetyl-CoA + HCO3- <=> ADP + Orthophosphate + Malonyl-CoA (R00742, EC 6.4.1.2). Catalysed by acetyl-CoA carboxylase biotin carboxyl carrier protein: Tfu_1513.
- (S)-Methylmalonyl-CoA => (R)-Methylmalonyl-CoA. (R)-Methylmalonyl-CoA <=> (S)-Methylmalonyl-CoA (R02765, EC 5.1.99.1). Catalysed by methylmalonyl-CoA/ethylmalonyl-CoA epimerase: Tfu_2395.
- (R)-Methylmalonyl-CoA <=> Succinyl-CoA (R00833, EC 5.4.99.2). Catalysed by methylmalonyl-CoA mutase: Tfu_2761, Tfu_2762.
- Acetoacetyl-CoA => Acetyl-CoA. 2 Acetyl-CoA <=> CoA + Acetoacetyl-CoA (R00238, EC 2.3.1.9). Catalysed by acetyl-CoA C-acetyltransferase: Tfu_0436, Tfu_1520, Tfu_2394.
- 10-Formyltetrahydrofolate => 5,10-Methenyltetrahydrofolate. 5,10-Methenyltetrahydrofolate + H2O <=> 10-Formyltetrahydrofolate + H+ (R01655, EC 3.5.4.9). Catalysed by methylenetetrahydrofolate dehydrogenase (NADP+) / methenyltetrahydrofolate cyclohydrolase: Tfu_2571.
- 5,10-Methenyltetrahydrofolate => 5,10-Methylenetetrahydrofolate. 5,10-Methylenetetrahydrofolate + NADP+ <=> 5,10-Methenyltetrahydrofolate + NADPH (R01220, EC 1.5.1.5). Catalysed by methylenetetrahydrofolate dehydrogenase (NADP+) / methenyltetrahydrofolate cyclohydrolase: Tfu_2571.
- 5,10-Methylenetetrahydrofolate => 5-Methyltetrahydrofolate. 5-Methyltetrahydrofolate + NAD+ <=> 5,10-Methylenetetrahydrofolate + NADH + H+ (R07168, EC 1.5.1.54). Catalysed by methylenetetrahydrofolate reductase (NADH): Tfu_1050.
- Acetyl phosphate <=> Acetate. ATP + Acetate <=> ADP + Acetyl phosphate (R00315, EC 2.7.2.1). Catalysed by acetate kinase: Tfu_2971.
- Acetate => Acetyl-CoA. ATP + Acetate + CoA <=> AMP + Diphosphate + Acetyl-CoA (R00235, EC 6.2.1.1). Catalysed by acetyl-CoA synthetase: Tfu_1546, Tfu_2808, Tfu_2856.
